Organism: Mycobacterium rhizamassiliense. Proteins placed by automatic annotation (unreviewed entries).

Sub-pathway: UDP from UMP (UMPK route)
Step 1 of 1: UMP kinase (EC 2.7.4.22). Genes: pyrH (MRAB57_5412, A0A2U3P1J9)
  UMP + ATP = UDP + ADP [RHEA:24400]

Sub-pathway: CTP from UDP
Step 2 of 2: CTP synthase (glutamine hydrolyzing) (EC 6.3.4.2). Genes: MRAB57_4540 (A0A2U3NYV5), MRAB57_4754 (A0A2U3NZI7)
  UTP + L-glutamine + ATP + H2O = CTP + L-glutamate + ADP + phosphate + 2 H(+) [RHEA:26426]

Pathway: CTP biosynthesis via de novo pathway (pyrimidine metabolism) in Mycobacterium rhizamassiliense.
